Fluorobenzoate degradation - Rhodococcus coprophilus
KEGG pathway rcr00364
Organism: Rhodococcus coprophilus (Prokaryotes > Bacteria > Actinomycetota > Rhodococcus)
The steps and any description are KEGG's general ones. This genome's genes are matched to them by orthology.
Class: Metabolism > Xenobiotics biodegradation and metabolism

Reactions
* 2-Bromomaleylacetate => 2-Maleylacetate. 2-Bromomaleylacetate + NADH + H+ <=> 2-Maleylacetate + NAD+ + Bromide (R07781, EC 1.3.1.32). Catalysed by maleylacetate reductase: tfdF (NCTC10994_01650).
* 2-Fluorobenzoate => 2-Fluorocyclohexadiene-cis,cis-1,2-diol-1-carboxylate. 2-Fluorobenzoate + NADH + H+ + Oxygen <=> 2-Fluorocyclohexadiene-cis,cis-1,2-diol-1-carboxylate + NAD+ (R08100, EC 1.14.12.10). Catalysed by benzoate/toluate 1,2-dioxygenase subunit alpha: benA (NCTC10994_02861); benzoate/toluate 1,2-dioxygenase subunit beta: benB (NCTC10994_02860); benzoate/toluate 1,2-dioxygenase reductase component: benC (NCTC10994_02859).
* 2-Fluorobenzoate => 6-Fluorocyclohexadiene-cis,cis-1,2-diol-1-carboxylate. 2-Fluorobenzoate + NADH + H+ + Oxygen <=> 6-Fluorocyclohexadiene-cis,cis-1,2-diol-1-carboxylate + NAD+ (R08101, EC 1.14.12.10). Catalysed by benzoate/toluate 1,2-dioxygenase subunit alpha: benA; benzoate/toluate 1,2-dioxygenase subunit beta: benB; benzoate/toluate 1,2-dioxygenase reductase component: benC.
* 3-Fluorocatechol => 2-Fluoro-cis,cis-muconate. 3-Fluorocatechol + Oxygen <=> 2-Fluoro-cis,cis-muconate (R08114, EC 1.13.11.1). Catalysed by catechol 1,2-dioxygenase: catA1 (NCTC10994_02864).
* 4-Fluorocatechol => 3-Fluoro-cis,cis-muconate. 4-Fluorocatechol + Oxygen <=> 3-Fluoro-cis,cis-muconate (R08115, EC 1.13.11.1). Catalysed by catechol 1,2-dioxygenase: catA1.
* 3-Fluoro-cis,cis-muconate <=> 4-Fluoromuconolactone (R08116, EC 5.5.1.1). Catalysed by muconate cycloisomerase: catB (NCTC10994_02865).
* 3-Fluorobenzoate => 3-Fluorocyclohexadiene-cis,cis-1,2-diol-1-carboxylate. 3-Fluorobenzoate + NADH + Oxygen + H+ <=> 3-Fluorocyclohexadiene-cis,cis-1,2-diol-1-carboxylate + NAD+ (R08108, EC 1.14.12.10). Catalysed by benzoate/toluate 1,2-dioxygenase subunit alpha: benA; benzoate/toluate 1,2-dioxygenase subunit beta: benB; benzoate/toluate 1,2-dioxygenase reductase component: benC.
* 3-Fluorocyclohexadiene-cis,cis-1,2-diol-1-carboxylate => 3-Fluorocatechol. 3-Fluorocyclohexadiene-cis,cis-1,2-diol-1-carboxylate + NAD+ <=> 3-Fluorocatechol + NADH + CO2 + H+ (R08111, EC 1.3.1.25). Catalysed by dihydroxycyclohexadiene carboxylate dehydrogenase: benD (NCTC10994_02858).
* 3-Fluorobenzoate => 5-Fluorocyclohexadiene-cis,cis-1,2-diol-1-carboxylate. 3-Fluorobenzoate + NADH + H+ + Oxygen <=> 5-Fluorocyclohexadiene-cis,cis-1,2-diol-1-carboxylate + NAD+ (R08109, EC 1.14.12.10). Catalysed by benzoate/toluate 1,2-dioxygenase subunit alpha: benA; benzoate/toluate 1,2-dioxygenase subunit beta: benB; benzoate/toluate 1,2-dioxygenase reductase component: benC.
* 5-Fluorocyclohexadiene-cis,cis-1,2-diol-1-carboxylate => 4-Fluorocatechol. 5-Fluorocyclohexadiene-cis,cis-1,2-diol-1-carboxylate + NAD+ <=> 4-Fluorocatechol + NADH + CO2 + H+ (R08112, EC 1.3.1.25). Catalysed by dihydroxycyclohexadiene carboxylate dehydrogenase: benD.
* 4-Fluorobenzoate => 4-Fluorocyclohexadiene-cis,cis-1,2-diol-1-carboxylate. 4-Fluorobenzoate + NADH + H+ + Oxygen <=> 4-Fluorocyclohexadiene-cis,cis-1,2-diol-1-carboxylate + NAD+ (R08110, EC 1.14.12.10). Catalysed by benzoate/toluate 1,2-dioxygenase subunit alpha: benA; benzoate/toluate 1,2-dioxygenase subunit beta: benB; benzoate/toluate 1,2-dioxygenase reductase component: benC.
* 4-Fluorocyclohexadiene-cis,cis-1,2-diol-1-carboxylate => 4-Fluorocatechol. 4-Fluorocyclohexadiene-cis,cis-1,2-diol-1-carboxylate + NAD+ <=> 4-Fluorocatechol + NADH + CO2 + H+ (R08113, EC 1.3.1.25). Catalysed by dihydroxycyclohexadiene carboxylate dehydrogenase: benD.
